UDP-N-acetylgalactosamine biosynthesis

Organism: Asparagus officinalis
Source: Plant Reactome R-AOF-1119386; GO: UDP-N-acetylgalactosamine biosynthetic process (GO:0019277)

Inferred computationally, by protein orthology, from the curated rice pathway; names of forms and residue numbers follow that pathway's proteins.

Parent pathway: Secondary metabolism

Steps in order:

Step 1. Glucosamine-phosphate N-acetyltransferase
Ac-CoA + GlcN6P -> CoA-SH + AcGlcN6P
Compartment: cytosol
Catalysed by: LOC109843174, glucosamine 6-phosphate N-acetyltransferase activity (EC 2.3.1.4)
Where:
  Ac-CoA = acetyl-CoA(4-)
  GlcN6P = alpha-D-glucosamine 6-phosphate(1-)
  CoA-SH = coenzyme A(4-)
  AcGlcN6P = N-acetyl-D-glucosamine 6-phosphate(2-)
Next: step 2

Step 2. Phosphoacetylglucosamine mutase
AcGlcN6P -> AcGlcN1P
Compartment: cytosol
Catalysed by: LOC109824115, phosphoacetylglucosamine mutase activity (EC 5.4.2.3)
Where:
  AcGlcN1P = N-acetyl-alpha-D-glucosamine 1-phosphate(2-)

Genes (2): LOC109824115, LOC109843174